Acetyl-CoA biosynthesis in Hymenobacter arizonensis

Class: Metabolic intermediate biosynthesis. Proteins placed by automatic annotation (unreviewed entries).

Sub-pathway: acetyl-CoA from acetate
Step 1 of 2: acetate kinase (EC 2.7.2.1). Genes: ackA (SAMN04515668_3906, A0A1I6AUB3)
  acetate + ATP = acetyl phosphate + ADP [RHEA:11352]
Step 2 of 2: phosphate acetyltransferase (EC 2.3.1.8). Genes: SAMN04515668_3907 (A0A1I6AUJ3)
  acetyl-CoA + phosphate = acetyl phosphate + CoA [RHEA:19521]
